Organism: Allium sativum
Source: MapMan bin assignment (PLAZA 5.0)

Genes assigned to this bin (4):
Asa6G01239, Asa0G02124, Asa8G01085, Asa7G05892

MapMan bin: Protein biosynthesis > aminoacyl-tRNA synthetase activities > cysteine-tRNA ligase
Identifier: 17.2.5
Parent bin: Protein biosynthesis > aminoacyl-tRNA synthetase activities
